Organism: Babesia bigemina. Proteins placed by automatic annotation (unreviewed entries).

Sub-pathway: AMP from IMP
Step 1 of 2: adenylosuccinate synthase (EC 6.3.4.4). Genes: BBBOND_0105340 (A0A061D920)
  IMP + L-aspartate + GTP = N(6)-(1,2-dicarboxyethyl)-AMP + GDP + phosphate + 2 H(+) [RHEA:15753]

Pathway: AMP biosynthesis via de novo pathway (purine metabolism) in Babesia bigemina.
